2-deoxy-D-ribose 1-phosphate degradation in Spirosoma arboris

Class: Carbohydrate degradation. Proteins placed by automatic annotation (unreviewed entries).

Sub-pathway: D-glyceraldehyde 3-phosphate and acetaldehyde from 2-deoxy-alpha-D-ribose 1-phosphate
Step 2 of 2: deoxyribose-phosphate aldolase (EC 4.1.2.4). Genes: deoC (GO755_11195, A0A7K1S9W4)
  2-deoxy-D-ribose 5-phosphate = D-glyceraldehyde 3-phosphate + acetaldehyde [RHEA:12821]
